Flagellar assembly - Plautia stali symbiont
KEGG pathway psts02040
Organism: Plautia stali symbiont (Prokaryotes > Bacteria > Enterobacteria > unclassified Enterobacteriaceae)
Projected from a reference pathway through KEGG orthologs, so not all of it need apply to this organism.
Only part of this genome's gene assignments is listed here.
Class: Cellular Processes > Cell motility

[Genes]
- flgC (E05_34220): flagellar basal-body rod protein FlgC [K02388]
- E05_37030: flagellar basal-body rod protein FlgC [K02388]
- E05_34230: flagellar basal-body rod modification protein FlgD [K02389]
- E05_36970: flagellar basal-body rod protein FlgG [K02392]
- flgH (E05_36960): flagellar L-ring protein FlgH [K02393]
- flgI (E05_36940): flagellar P-ring protein FlgI [K02394]
- E05_36930: peptidoglycan hydrolase FlgJ [K02395]
- E05_36920: flagellar hook-associated protein FlgK [K02396]
- flgL (E05_36900): flagellar hook-associated protein 3 FlgL [K02397]
- E05_37070: negative regulator of flagellin synthesis FlgM [K02398]
- E05_14430: flagellar biosynthesis protein FlhA [K02400]
- E05_11910: flagellar transcriptional activator FlhC [K02402]
- E05_11900: flagellar transcriptional activator FlhD [K02403]
- E05_42200: flagellin [K02406]
- fliD (E05_33320): flagellar hook-associated protein 2 [K02407]
- E05_14010: flagellar hook-basal body complex protein FliE [K02408]
- fliE (E05_33570): flagellar hook-basal body complex protein FliE [K02408]
- fliG (E05_33590): flagellar motor switch protein FliG [K02410]
- E05_33600: flagellum-specific ATP synthase [K02412; EC 7.4.2.8]
- E05_33620: flagellar hook-length control protein FliK [K02414]
- E05_33630: flagellar protein FliL [K02415]
- E05_33650: flagellar motor switch protein FliM [K02416]
- fliN (E05_33660): flagellar motor switch protein FliN [K02417]
- E05_33670: flagellar biosynthesis protein FliP [K02419]
- fliQ (E05_33680): flagellar biosynthesis protein FliQ [K02420]
- E05_33690: flagellar biosynthesis protein FliR [K02421]
- fliS (E05_33330): flagellar secretion chaperone FliS [K02422]
- motA (E05_11920): chemotaxis protein MotA [K02556]
- E05_11930: chemotaxis protein MotB [K02557]
- rpoD (E05_34570): RNA polymerase primary sigma factor [K03086]
- E05_19640: RNA polymerase sigma-54 factor [K03092]
- E05_14440: flagellar protein FlhE [K03516]
